Organism: Neoundibacterium piscinae. Proteins placed by automatic annotation (unreviewed entries).

Member: preQ1 synthase (EC 1.7.1.13). Genes: queF (EJG51_015045, A0A6M4A6X7)
  7-aminomethyl-7-carbaguanine + 2 NADP(+) = 7-cyano-7-carbaguanine + 2 NADPH + 3 H(+) [RHEA:13409]
Member: tRNA-guanosine(34) preQ1 transglycosylase (EC 2.4.2.29). Genes: tgt (EJG51_015895, A0A6M4A817)
  7-aminomethyl-7-carbaguanine + guanosine(34) in tRNA = 7-aminomethyl-7-carbaguanosine(34) in tRNA + guanine [RHEA:24104]
Member: S-adenosylmethionine:tRNA ribosyltransferase-isomerase (EC 2.4.99.17). Genes: queA (EJG51_015890, A0A6M4A956)
  7-aminomethyl-7-carbaguanosine(34) in tRNA + S-adenosyl-L-methionine = epoxyqueuosine(34) in tRNA + adenine + L-methionine + 2 H(+) [RHEA:32155]
Member: epoxyqueuosine reductase (EC 1.17.99.6). Genes: queG (EJG51_007170, A0A6M4A397)
  epoxyqueuosine(34) in tRNA + AH2 = queuosine(34) in tRNA + A + H2O [RHEA:32159]

Pathway: tRNA-queuosine biosynthesis (trna modification) in Neoundibacterium piscinae.
